Gut microbiome atlas model msp_1323, a genome-scale metabolic model of unclassified Flavonifractor (metagenomic species pangenome msp_1323): subsystems with one or two reactions
The model file names no subsystems; reactions are grouped by the subsystem or pathway that their identifiers have in BiGG, VMH, KEGG or MetaCyc, so a group may be only a fragment of its pathway.

(aminomethyl)phosphonate degradation
1. Pyrophosphate phosphohydrolase, EC 3.6.1.1
   H2O + PPi -> 2 Phosphate + 2 H+  (cytosol)

Taurine and hypotaurine metabolism
1. Acetyl-CoA:orthophosphate acetyltransferase, EC 2.3.1.8
   Phosphate + Acetyl-CoA + H+ <-> CoA + Acetylphosphate  (cytosol)
2. rxn01758
   H2O + NAD + 3-Sulfinoalanine -> NADH + H+ + L-Cysteate  (cytosol)

superoxide radicals degradation
1. Superoxide:superoxide oxidoreductase, EC 1.15.1.1
   2 O2- -> O2 + H2O2  (cytosol)

Streptomycin biosynthesis
1. ATP:D-glucose 6-phosphotransferase, EC 2.7.1.1, 2.7.1.2
   ATP + D-Glucose -> ADP + D-glucose-6-phosphate  (cytosol)
2. 1D-myo-Inositol 3-phosphate phosphahydrolase, EC 3.1.3.25
   H2O + Inositol 3-phosphate -> Phosphate + H+ + L-Inositol  (cytosol)

Carbon fixation pathways in prokaryotes
1. (3S)-Citryl-CoA oxaloacetate-lyase, EC 4.1.3.34
   Acetyl-CoA + Oxaloacetate -> (3S)-Citryl-CoA  (cytosol)

D-Alanine metabolism
1. L-Alanine racemase, EC 5.1.1.1
   L-Alanine <-> D-Alanine  (cytosol)
2. D-AlanineD-Alanine ligase (ADP-forming), EC 6.3.2.4
   ATP + 2 D-Alanine -> ADP + Phosphate + H+ + Ala-Ala  (cytosol)

Synthesis and degradation of ketone bodies
1. (S)-3-Hydroxy-3-methylglutaryl-CoA acetoacetate-lyase, EC 4.1.3.4
   HMG-CoA <-> Acetyl-CoA + Acetoacetate  (cytosol)
2. Succinyl-CoA:3-oxo-acid CoA-transferase, EC 2.8.3.5
   Succinyl-CoA + Acetoacetate <-> Succinate + Acetoacetyl-CoA  (cytosol)

superpathway of chorismate metabolism
1. GTP 7,8-8,9-dihydrolase, EC 3.5.4.16
   H2O + GTP -> Formate + H+ + 7,8-Dihydroneopterin 3'-triphosphate  (cytosol)

Glutathione metabolism
1. glutathione hydralase (periplasmic), EC 2.3.2.2, 3.4.11.4
   H2O + GSH <-> L-Glutamate + Cys-Gly  (cytosol)
2. membrane alanyl aminopeptidase, EC 3.4.11.2, 3.4.11.1, 3.4.11.23, 3.4.13.3
   H2O + Cys-Gly <-> Glycine + L-Cysteine  (cytosol)

Galactose metabolism
1. UDP-D-galactopyranose furanomutase, EC 5.4.99.9
   UDP-galactose <-> UDP-D-galacto-1,4-furanose  (cytosol)
2. ATP:D-tagatose-6-phosphate 1-phosphotransferase, EC 2.7.1.11, 2.7.1.144, 2.7.1.145, 2.7.1.56
   ATP + D-Tagatose 6-phosphate -> ADP + D-Tagatose 1,6-biphosphate  (cytosol)

Sulfur metabolism
1. Sulfite:oxygen oxidoreductase, EC 1.8.3.1
   H2O + O2 + Sulfite -> H2O2 + Sulfate + H+  (cytosol)

S-methyl-5-thio-alpha-D-ribose 1-phosphate degradation II
1. O-Acetyl-L-homoserine acetate-lyase (adding methanethiol), EC 2.5.1.49, 4.2.99.10
   MTTL + O-Acetyl-L-homoserine -> Acetate + L-Methionine + H+  (cytosol)

Fructose and mannose metabolism
1. D-Glucitol:NAD+ 2-oxidoreductase, EC 1.1.1.14, 1.1.1.15
   NAD + Sorbitol <-> NADH + H+ + D-Fructose  (cytosol)
2. rxn01619, EC 4.1.2.-
   2-Dehydro-3-deoxy-L-rhamnonate <-> Pyruvate + L-Lactaldehyde  (cytosol)

glycerol degradation V
1. Phosphoenolpyruvate:glycerone phosphotransferase, EC 2.7.1.121
   Phosphoenolpyruvate + Glycerone -> Pyruvate + Glycerone-phosphate  (cytosol)

Glycerolipid metabolism
1. Glycerol:NAD+ oxidoreductase, EC 1.1.1.6
   NADH + H+ + Glycerone -> NAD + Glycerol  (cytosol)
2. UDPglucose:1,2-diacylglycerol 3-D-glucosyltransferase, EC 2.4.1.157
   UDP-glucose + 1,2-Diacyl-sn-glycerol <-> UDP + Glcbeta1->3acyl2Gro  (cytosol)

Fatty acid elongation
1. Acetyl-CoA:acetyl-CoA C-acetyltransferase, EC 2.3.1.9, 2.3.1.16
   CoA + 3-Oxohexanoyl-CoA -> Acetyl-CoA + Butyryl-CoA  (cytosol)

Inositol phosphate metabolism
1. myo-Inositol 1-phosphate phosphahydrolase, EC 3.1.3.25
   H2O + Inositol 1-phosphate -> Phosphate + H+ + L-Inositol  (cytosol)
2. myo-Inositol 4-phosphate phosphahydrolase, EC 3.1.3.25
   H2O + Inositol 4-phosphate -> Phosphate + H+ + L-Inositol  (cytosol)

Nitrogen metabolism
1. ATP:carbamate phosphotransferase, EC 2.7.2.2
   ADP + Carbamoylphosphate -> ATP + H+ + Carbamate  (cytosol)
2. Ammonia:ferredoxin oxidoreductase, EC 1.7.7.1
   8 H+ + Nitrite + 6 Reducedferredoxin -> 2 H2O + NH3 + 6 Oxidizedferredoxin  (cytosol)

Sphingolipid metabolism
1. D-Glucosyl-N-acylsphingosine glucohydrolase, EC 3.2.1.45
   H2O + Glucocerebroside -> D-Glucose + Ceramide  (cytosol)
2. Acylneuraminyl hydrolase, EC 3.2.1.18
   H2O + GM4 -> Neu5Ac + Cerebroside  (cytosol)

succinoglycan biosynthesis
1. UDP galactose:undecaprenyl-phosphate galactose phosphotransferase, EC 2.7.8.6
   UDP-galactose + Undecaprenylphosphate <-> UMP + alpha-D-Galactosyl-diphosphoundecaprenol  (cytosol)

4-hydroxyphenylacetate degradation
1. 4-hydroxy-2-oxo-heptandioate succinate semialdehyde-lyase, EC 4.1.2.-
   4-Hydroxy-2-ketopimelate <-> Pyruvate + 4-Oxobutanoate  (cytosol)

Tyrosine metabolism
1. rxn01203, EC 4.1.2.-
   2,4-Dihydroxyhept-2-enedioate -> Pyruvate + 4-Oxobutanoate  (cytosol)
2. 4-Hydroxyphenylacetate:CoA ligase (AMP-forming), EC 6.2.1.30, 6.2.1.-
   ATP + CoA + H+ + 4-Hydroxyphenylacetate -> PPi + AMP + 4-Hydroxyphenylacetyl-CoA  (cytosol)

L-idonate degradation
1. D-Gluconate:NAD+ 5-oxidoreductase, EC 1.1.1.69
   NADH + H+ + 5-Dehydrogluconate -> NAD + GLCN  (cytosol)
2. D-Gluconate:NADP+ 5-oxidoreductase, EC 1.1.1.69
   NADPH + H+ + 5-Dehydrogluconate -> NADP + GLCN  (cytosol)

sedoheptulose bisphosphate bypass
1. ATP:Sedoheptulose 7-phosphate 1-phosphotransferase, EC 2.7.1.11
   ATP + Sedoheptulose7-phosphate -> ADP + Sedoheptulose 1,7-bisphosphate  (cytosol)

L-lysine biosynthesis I
1. L-Aspartate-4-semialdehyde hydro-lyase (adding pyruvate and, EC 4.2.1.52
   Pyruvate + L-Aspartate4-semialdehyde -> 2 H2O + H+ + Dihydrodipicolinate  (cytosol)

C5-Branched dibasic acid metabolism
1. Succinyl-CoA:citramalate CoA-transferase, EC 2.8.3.7
   Succinyl-CoA + Itaconate <-> Succinate + Itaconyl-CoA  (cytosol)

Tryptophan metabolism
1. Indole-3-acetamide amidohydrolase, EC 3.5.1.4
   H2O + Indole-3-acetamide -> NH3 + Indoleacetate  (cytosol)

Biotin metabolism
1. S-Adenosyl-L-methionine:8-amino-7-oxononanoate aminotransferase, EC 2.6.1.62
   7-8-Diaminononanoate + S-Adenosyl-4-methylthio-2-oxobutanoate -> S-Adenosyl-L-methionine + 8-Amino-7-oxononanoate  (cytosol)

D-Arginine and D-ornithine metabolism
1. D-threo-2,4-diaminopentanoate:NADP+ oxidoreductase(phosphorylating), EC 1.2.1.12, 1.4.1.12
   H2O + NADP + 2,4-Diaminopentanoate <-> NADPH + NH3 + H+ + 2-Amino-4-oxopentanoate  (cytosol)

Selenocompound metabolism
1. Selenocystathionine L-homocysteine-lyase (deaminating), EC 4.4.1.8
   H2O + Selenocystathionine -> NH3 + Pyruvate + Selenohomocysteine  (cytosol)

Styrene degradation
1. AMID5, EC 3.5.1.4
   H2O + Acrylamide -> NH3 + Acrylate  (cytosol)
2. rxn03799, EC 2.8.3.12
   Acetyl-CoA + Acrylate <-> Acetate + Acrylyl-CoA  (cytosol)

acetyl-CoA fermentation to butanoate II
1. (S)-3-Hydroxybutanoyl-CoA:NADP+ oxidoreductase, EC 1.1.1.157
   NADPH + H+ + Acetoacetyl-CoA -> NADP + 3-Hydroxybutanoyl-CoA  (cytosol)

Polyketide sugar unit biosynthesis
1. rxn04301, EC 2.1.1.235
   2 S-Adenosyl-L-methionine + dTDP-3-amino-3,6-dideoxy-D-glucose -> 2 S-Adenosyl-homocysteine + 2 H+ + dTDP-D-mycaminose  (cytosol)

Biosynthesis of ansamycins
1. sedoheptulose-7-phosphate:D-glyceraldehyde-3-phosphate, EC 2.2.1.1
   ribose-5-phosphate + Aminofructose 6-phosphate -> Sedoheptulose7-phosphate + Iminoerythrose 4-phosphate  (cytosol)

glycine betaine biosynthesis IV (from glycine)
1. S-adenosyl-L-methionine:sarcosine N-methyltransferase, EC 2.1.1.156, 2.1.1.157
   S-Adenosyl-L-methionine + Sarcosine -> S-Adenosyl-homocysteine + H+ + Dimethylglycine  (cytosol)
2. S-adenosyl-L-methionine:N,N-dimethylglycine N-methyltransferase, EC 2.1.1.157
   S-Adenosyl-homocysteine + H+ + BET -> S-Adenosyl-L-methionine + Dimethylglycine  (cytosol)

long-chain fatty acid activation
1. fatty-acid--CoA ligase (tetradecanoate), EC 6.2.1.3
   ATP + CoA + H+ + Myristic acid -> PPi + AMP + Myristoyl-CoA  (cytosol)

Glycerophospholipid metabolism
1. CDPdiacylglycerol:sn-glycerol-3-phosphate 3-phosphatidyltransferase, EC 2.7.8.5
   Glycerol-3-phosphate + CDP-diacylglycerol -> CMP + Phosphatidylglycerophosphate  (cytosol)

Glycosphingolipid biosynthesis - ganglio series
1. N-Acetyl-D-galactosaminyl-(N-acetylneuraminyl)-D-galactosyl-D-, EC 3.2.1.52
   H2O + GM2 -> N-Acetyl-D-chondrosamine + GM3  (cytosol)

Penicillin and cephalosporin biosynthesis
1. Penicillin hydrolase, EC 3.5.2.6
   H2O + Penam -> H+ + Penicilloic acid  (cytosol)

UREA CYCLE
1. rxn07456, EC 6.3.5.5
   2 ATP + NH3 + H2CO3 -> 2 ADP + Phosphate + H+ + Carbamoylphosphate  (cytosol)

enterobacterial common antigen biosynthesis
1. UDP-N-acetylglucosamine:undecaprenylphosphate N-acetylglucosamine -1-phosphate transferase, EC 2.7.8.33
   UDP-N-acetylglucosamine + Undecaprenylphosphate <-> UMP + Undecaprenyl diphospho N-acetyl-glucosamine  (cytosol)

superpathway of fatty acid biosynthesis II (plant)
1. fatty-acyl-ACP hydrolase, EC 3.1.2.14
   H2O + Palmitoyl-ACP -> H+ + Palmitate + ACP  (cytosol)

superpathway of branched chain amino acid biosynthesis
1. ketol-acid reductoisomerase (2-Acetolactate), EC 1.1.1.86
   NADPH + H+ + 2-Aceto-2-hydroxybutanoate -> NADP + 2,3-Dihydroxy-3-methylvalerate  (cytosol)

ketogluconate metabolism
1. 2-dehydro-L-idonate:NADP+ 5-oxidoreductase, EC 1.1.1.274
   NADP + L-Sorbosonate <-> NADPH + H+ + 2,5-diketo-D-gluconate  (cytosol)

ATP biosynthesis
1. ATP synthase (four protons for one ATP) (periplasm), EC 3.6.3.14, 7.1.2.2
   ADP [cytosol] + Phosphate [cytosol] + 4 H+ [extracellularC] -> H2O [cytosol] + ATP [cytosol] + 3 H+ [cytosol]

L-leucine degradation I
1. 4-Methyl-2-oxopentanoate:NAD+ oxidoreductase, EC 1.2.1.25
   ADP + Phosphate + Isovaleryl-CoA -> ATP + CoA + Isovaleric acid  (cytosol)